Organism: Handroanthus impetiginosus. Proteins placed by automatic annotation (unreviewed entries).

Sub-pathway: AMP from IMP
Step 1 of 2: adenylosuccinate synthase (EC 6.3.4.4). Genes: PURA (CDL12_10652, A0A2G9HGL0), PURA (CDL12_07310, A0A2G9HR29)
  IMP + L-aspartate + GTP = N(6)-(1,2-dicarboxyethyl)-AMP + GDP + phosphate + 2 H(+) [RHEA:15753]
Step 2 of 2: adenylosuccinate lyase (EC 4.3.2.2). Genes: CDL12_08413 (A0A2G9HN94)
  (2S)-2-[5-amino-1-(5-phospho-beta-D-ribosyl)imidazole-4-carboxamido]succinate = 5-amino-1-(5-phospho-beta-D-ribosyl)imidazole-4-carboxamide + fumarate [RHEA:23920]
  N(6)-(1,2-dicarboxyethyl)-AMP = fumarate + AMP [RHEA:16853]

Pathway: AMP biosynthesis via de novo pathway (purine metabolism) in Handroanthus impetiginosus.
